Pathway: Phenylalanine, tyrosine and tryptophan biosynthesis - Tsukamurella paurometabola
KEGG pathway tpr00400
Organism: Tsukamurella paurometabola (Prokaryotes > Bacteria > Actinomycetota > Tsukamurella)
Genes are placed on KEGG's reference pathway by orthology. The organism may not use every step.
Class: Metabolism > Amino acid metabolism

Shikimate pathway, phosphoenolpyruvate + erythrose-4P => chorismate (module M00022, complete in this genome)
1. Phosphoenolpyruvate + D-Erythrose 4-phosphate => 2-Dehydro-3-deoxy-D-arabino-heptonate 7-phosphate. Phosphoenolpyruvate + D-Erythrose 4-phosphate + H2O <=> 2-Dehydro-3-deoxy-D-arabino-heptonate 7-phosphate + Orthophosphate (R01826, EC 2.5.1.54). Catalysed by 3-deoxy-7-phosphoheptulonate synthase: Tpau_2672, Tpau_3141.
2. 2-Dehydro-3-deoxy-D-arabino-heptonate 7-phosphate => 3-Dehydroquinate. 2-Dehydro-3-deoxy-D-arabino-heptonate 7-phosphate <=> 3-Dehydroquinate + Orthophosphate (R03083, EC 4.2.3.4). Catalysed by 3-dehydroquinate synthase: Tpau_2616.
3. 3-Dehydroquinate <=> 3-Dehydroshikimate. 3-Dehydroquinate <=> 3-Dehydroshikimate + H2O (R03084, EC 4.2.1.10). Catalysed by 3-dehydroquinate dehydratase II: Tpau_4133.
4. 3-Dehydroshikimate <=> Shikimate. Shikimate + NADP+ <=> 3-Dehydroshikimate + NADPH + H+ (R02413, EC 1.1.1.25). Catalysed by shikimate dehydrogenase: Tpau_1310.
5. Shikimate => Shikimate 3-phosphate. ATP + Shikimate <=> ADP + Shikimate 3-phosphate (R02412, EC 2.7.1.71). Catalysed by shikimate kinase: Tpau_2617.
6. Shikimate 3-phosphate <=> 5-O-(1-Carboxyvinyl)-3-phosphoshikimate. Phosphoenolpyruvate + Shikimate 3-phosphate <=> Orthophosphate + 5-O-(1-Carboxyvinyl)-3-phosphoshikimate (R03460, EC 2.5.1.19). Catalysed by 3-phosphoshikimate 1-carboxyvinyltransferase: Tpau_1097.
7. 5-O-(1-Carboxyvinyl)-3-phosphoshikimate => Chorismate. 5-O-(1-Carboxyvinyl)-3-phosphoshikimate <=> Chorismate + Orthophosphate (R01714, EC 4.2.3.5). Catalysed by chorismate synthase: Tpau_2618.

Tryptophan biosynthesis, chorismate => tryptophan (module M00023, partly present)
1. Chorismate => Anthranilate. Chorismate + Ammonia <=> Anthranilate + Pyruvate + H2O (R00985, EC 4.1.3.27). Catalysed by anthranilate synthase component I: Tpau_2044. Alternatively: Chorismate + L-Glutamine <=> Anthranilate + Pyruvate + L-Glutamate (R00986, EC 4.1.3.27). Catalysed by anthranilate synthase component I: Tpau_2044.
2. Anthranilate <=> N-(5-Phospho-D-ribosyl)anthranilate. N-(5-Phospho-D-ribosyl)anthranilate + Diphosphate <=> Anthranilate + 5-Phospho-alpha-D-ribose 1-diphosphate (R01073, EC 2.4.2.18). Catalysed by anthranilate phosphoribosyltransferase: Tpau_2690.
3. N-(5-Phospho-D-ribosyl)anthranilate <=> 1-(2-Carboxyphenylamino)-1-deoxy-D-ribulose 5-phosphate (R03509, EC 5.3.1.24). Catalysed by phosphoribosylanthranilate isomerase: Tpau_3975; phosphoribosyl isomerase A: Tpau_2039.
4. 1-(2-Carboxyphenylamino)-1-deoxy-D-ribulose 5-phosphate <=> Indoleglycerol phosphate. 1-(2-Carboxyphenylamino)-1-deoxy-D-ribulose 5-phosphate <=> Indoleglycerol phosphate + CO2 + H2O (R03508, EC 4.1.1.48). Catalysed by indole-3-glycerol phosphate synthase: Tpau_2046.
5. Indoleglycerol phosphate <=> L-Tryptophan. L-Serine + Indoleglycerol phosphate <=> L-Tryptophan + D-Glyceraldehyde 3-phosphate + H2O (R02722, EC 4.2.1.20). Catalysed by tryptophan synthase alpha chain: Tpau_2055; tryptophan synthase beta chain: Tpau_2054.

Phenylalanine biosynthesis, chorismate => phenylpyruvate => phenylalanine (module M00024, partly present)
1. Chorismate <=> Prephenate (R01715, EC 5.4.99.5). Catalysed by chorismate mutase: Tpau_3314, Tpau_3331.
2. Prephenate => Phenylpyruvate. Prephenate <=> Phenylpyruvate + H2O + CO2 (R01373, EC 4.2.1.51). Catalysed by prephenate dehydratase: Tpau_0145.
3. Phenylpyruvate <=> L-Phenylalanine. L-Phenylalanine + 2-Oxoglutarate <=> Phenylpyruvate + L-Glutamate (R00694, EC 2.6.1.9). Catalysed by histidinol-phosphate aminotransferase: Tpau_2024, Tpau_4075.

Tyrosine biosynthesis, chorismate => HPP => tyrosine (module M00025, partly present)
1. Chorismate <=> Prephenate. Reaction R01715 (Tpau_3314, Tpau_3331), as in step 1 of module M00024.
2. Prephenate <=> 3-(4-Hydroxyphenyl)pyruvate. Prephenate + NAD+ <=> 3-(4-Hydroxyphenyl)pyruvate + CO2 + NADH + H+ (R01728, EC 1.3.1.12). Catalysed by prephenate dehydrogenase: Tpau_4050.
3. 3-(4-Hydroxyphenyl)pyruvate <=> L-Tyrosine. L-Tyrosine + 2-Oxoglutarate <=> 3-(4-Hydroxyphenyl)pyruvate + L-Glutamate (R00734, EC 2.6.1.9). Catalysed by histidinol-phosphate aminotransferase: Tpau_2024, Tpau_4075.

Further reactions
- L-Arogenate => L-Phenylalanine. L-Arogenate <=> L-Phenylalanine + H2O + CO2 (R00691, EC 4.2.1.51). Catalysed by prephenate dehydratase: Tpau_0145.
- Indoleglycerol phosphate <=> Indole. Indoleglycerol phosphate <=> Indole + D-Glyceraldehyde 3-phosphate (R02340, EC 4.2.1.20). Catalysed by tryptophan synthase alpha chain: Tpau_2055; tryptophan synthase beta chain: Tpau_2054.
- Indole => L-Tryptophan. L-Serine + Indole <=> L-Tryptophan + H2O (R00674, EC 4.2.1.20). Catalysed by tryptophan synthase alpha chain: Tpau_2055; tryptophan synthase beta chain: Tpau_2054.

Modules complete in this genome
- Shikimate pathway, phosphoenolpyruvate + erythrose-4P => chorismate (M00022)
